A KEGG organism pathway
Organism: Streptomyces venezuelae (Prokaryotes > Bacteria > Actinomycetota > Streptomyces)
Genes are placed on KEGG's reference pathway by orthology. The organism may not use every step.

[Reactions]
  UDP-glucose <=> UDP-glucuronate. UDP-glucose + H2O + 2 NAD+ <=> UDP-glucuronate + 2 NADH + 2 H+ (R00286, EC 1.1.1.22). Catalysed by UDPglucose 6-dehydrogenase: SVEN_2793.
  D-Xylulose <=> D-Xylulose 5-phosphate. ATP + D-Xylulose <=> ADP + D-Xylulose 5-phosphate (R01639, EC 2.7.1.17). Catalysed by xylulokinase: SVEN_2251, SVEN_6659.
  Pectin => Pectate. Pectin + n H2O <=> n Methanol + Pectate (R02362, EC 3.1.1.11). Catalysed by pectinesterase: SVEN_0185, SVEN_6617.
  D-Glucose 1-phosphate => UDP-glucose. UTP + D-Glucose 1-phosphate <=> Diphosphate + UDP-glucose (R00289, EC 2.7.7.9). Catalysed by UTP--glucose-1-phosphate uridylyltransferase: SVEN_3027.
  L-Xylulose <=> L-Xylulose 1-phosphate. ATP + L-Xylulose <=> ADP + L-Xylulose 1-phosphate (R01902, EC 2.7.1.5). Catalysed by rhamnulokinase: SVEN_6652.
  L-Xylulose <=> L-Lyxose (R01906, EC 5.3.1.-). Catalysed by L-rhamnose isomerase / sugar isomerase: SVEN_6655.
  2,5-Dioxopentanoate => 2-Oxoglutarate. 2,5-Dioxopentanoate + NAD+ + H2O <=> 2-Oxoglutarate + NADH + H+ (R11768, EC 1.2.1.-). Catalysed by alpha-ketoglutaric semialdehyde dehydrogenase: SVEN_7145.
  D-Xylose <=> D-Xylulose (R01432, EC 5.3.1.5). Catalysed by xylose isomerase: SVEN_6658.
  Pectate => 4-(4-Deoxy-alpha-D-gluc-4-enuronosyl)-D-galacturonate. Pectate <=> 4-(4-Deoxy-alpha-D-gluc-4-enuronosyl)-D-galacturonate + Pectate (R02361, EC 4.2.2.2). Catalysed by pectate lyase: SVEN_6618; pectate lyase: SVEN_2222.
  D-Ribulose 5-phosphate <=> D-Xylulose 5-phosphate (R01529, EC 5.1.3.1). Catalysed by ribulose-phosphate 3-epimerase: SVEN_1061.
  D-Ribulose <=> D-Ribulose 5-phosphate. ATP + D-Ribulose <=> ADP + D-Ribulose 5-phosphate (R01526, EC 2.7.1.16). Catalysed by L-ribulokinase: SVEN_6728.
  L-Arabinose <=> L-Ribulose (R01761, EC 5.3.1.4). Catalysed by L-arabinose isomerase: SVEN_6729.
  L-Ribulose <=> L-Ribulose 5-phosphate. ATP + L-Ribulose <=> ADP + L-Ribulose 5-phosphate (R02439, EC 2.7.1.16). Catalysed by L-ribulokinase: SVEN_6728.
  L-Ribulose 5-phosphate <=> D-Xylulose 5-phosphate (R05850, EC 5.1.3.4). Catalysed by L-ribulose-5-phosphate 4-epimerase: SVEN_6730.

[Other genes on the map]
  SVEN_7080: Endo-1,4-beta-xylanase

This pathway is Pentose and glucuronate interconversions - Streptomyces venezuelae.
KEGG pathway sve00040
Class: Metabolism > Carbohydrate metabolism
